Glycolysis / Gluconeogenesis - Brevundimonas naejangsanensis
KEGG pathway bne00010
Organism: Brevundimonas naejangsanensis (Prokaryotes > Bacteria > Alphaproteobacteria > Brevundimonas)
Projected from a reference pathway through KEGG orthologs, so not all of it need apply to this organism.
Class: Metabolism > Carbohydrate metabolism

Glycolysis is the process of converting glucose into pyruvate and generating small amounts of ATP (energy) and NADH (reducing power). It is a central pathway that produces important precursor metabolites: six-carbon compounds of glucose-6P and fructose-6P and three-carbon compounds of glycerone-P, glyceraldehyde-3P, glycerate-3P, phosphoenolpyruvate, and pyruvate. Acetyl-CoA, another important precursor metabolite, is produced by oxidative decarboxylation of pyruvate. When the enzyme genes of this pathway are examined in completely sequenced genomes, the reaction steps of three-carbon compounds from glycerone-P to pyruvate form a conserved core module, which is found in almost all organisms and which sometimes contains operon structures in bacterial genomes. Gluconeogenesis is a synthesis pathway of glucose from noncarbohydrate precursors. It is essentially a reversal of glycolysis with minor variations of alternative paths.

Gluconeogenesis, oxaloacetate => fructose-6P (module M00003, complete in this genome):
1. Oxaloacetate => Phosphoenolpyruvate. GTP + Oxaloacetate <=> GDP + Phosphoenolpyruvate + CO2 (R00431, EC 4.1.1.32). Catalysed by phosphoenolpyruvate carboxykinase (GTP): DA69_02550. Alternatively: ITP + Oxaloacetate <=> IDP + Phosphoenolpyruvate + CO2 (R00726, EC 4.1.1.32). Catalysed by phosphoenolpyruvate carboxykinase (GTP): DA69_02550.
2. Phosphoenolpyruvate <=> 2-Phospho-D-glycerate. 2-Phospho-D-glycerate <=> Phosphoenolpyruvate + H2O (R00658, EC 4.2.1.11). Catalysed by enolase 1/2/3: DA69_05810.
3. 2-Phospho-D-glycerate <=> 3-Phospho-D-glycerate (R01518, EC 5.4.2.11). Catalysed by 2,3-bisphosphoglycerate-dependent phosphoglycerate mutase: gpmA (DA69_13095).
4. 3-Phospho-D-glycerate <=> 3-Phospho-D-glyceroyl phosphate. ATP + 3-Phospho-D-glycerate <=> ADP + 3-Phospho-D-glyceroyl phosphate (R01512, EC 2.7.2.3). Catalysed by phosphoglycerate kinase: pgk (DA69_01115).
5. 3-Phospho-D-glyceroyl phosphate <=> D-Glyceraldehyde 3-phosphate. D-Glyceraldehyde 3-phosphate + Orthophosphate + NAD+ <=> 3-Phospho-D-glyceroyl phosphate + NADH + H+ (R01061, EC 1.2.1.12). Catalysed by glyceraldehyde 3-phosphate dehydrogenase (phosphorylating): DA69_01125.
6. D-Glyceraldehyde 3-phosphate <=> Glycerone phosphate (R01015, EC 5.3.1.1). Catalysed by triosephosphate isomerase (TIM): DA69_04005.
7. Glycerone phosphate + D-Glyceraldehyde 3-phosphate <=> D-Fructose 1,6-bisphosphate. D-Fructose 1,6-bisphosphate <=> Glycerone phosphate + D-Glyceraldehyde 3-phosphate (R01068, EC 4.1.2.13). Catalysed by fructose-bisphosphate aldolase, class II: DA69_01105.
8. D-Fructose 1,6-bisphosphate => D-Fructose 6-phosphate. D-Fructose 1,6-bisphosphate + H2O <=> D-Fructose 6-phosphate + Orthophosphate (R00762, EC 3.1.3.11). Catalysed by fructose-1,6-bisphosphatase I: DA69_08905.

Pyruvate oxidation, pyruvate => acetyl-CoA (module M00307, complete in this genome):
1. Pyruvate + Thiamin diphosphate => 2-(alpha-Hydroxyethyl)thiamine diphosphate. Pyruvate + Thiamin diphosphate <=> 2-(alpha-Hydroxyethyl)thiamine diphosphate + CO2 (R00014, EC 1.2.4.1). Catalysed by pyruvate dehydrogenase E1 component subunit alpha: DA69_05800; pyruvate dehydrogenase E1 component subunit beta: DA69_05795.
2. 2-(alpha-Hydroxyethyl)thiamine diphosphate + Enzyme N6-(lipoyl)lysine <=> [Dihydrolipoyllysine-residue acetyltransferase] S-acetyldihydrolipoyllysine + Thiamin diphosphate (R03270, EC 1.2.4.1). Catalysed by pyruvate dehydrogenase E1 component subunit alpha: DA69_05800; pyruvate dehydrogenase E1 component subunit beta: DA69_05795.
3. [Dihydrolipoyllysine-residue acetyltransferase] S-acetyldihydrolipoyllysine <=> Acetyl-CoA + Enzyme N6-(dihydrolipoyl)lysine. Acetyl-CoA + Enzyme N6-(dihydrolipoyl)lysine <=> CoA + [Dihydrolipoyllysine-residue acetyltransferase] S-acetyldihydrolipoyllysine (R02569, EC 2.3.1.12). Catalysed by pyruvate dehydrogenase E2 component (dihydrolipoyllysine-residue acetyltransferase): DA69_05785.
Alternative to steps 1-3: Pyruvate => Acetyl-CoA. Pyruvate + CoA + NAD+ <=> Acetyl-CoA + CO2 + NADH + H+ (R00209, EC 1.2.1.104). Catalysed by pyruvate dehydrogenase E1 component subunit alpha: DA69_05800; pyruvate dehydrogenase E1 component subunit beta: DA69_05795; dihydrolipoyl dehydrogenase: DA69_11100, DA69_13680, DA69_05775; pyruvate dehydrogenase E2 component (dihydrolipoyllysine-residue acetyltransferase): DA69_05785.
4. Enzyme N6-(dihydrolipoyl)lysine <=> Enzyme N6-(lipoyl)lysine. Enzyme N6-(dihydrolipoyl)lysine + NAD+ <=> Enzyme N6-(lipoyl)lysine + NADH + H+ (R07618, EC 1.8.1.4). Catalysed by dihydrolipoyl dehydrogenase: DA69_11100, DA69_13680, DA69_05775.

Glycolysis (Embden-Meyerhof pathway), glucose => pyruvate (module M00001, partly present):
1. alpha-D-Glucose => alpha-D-Glucose 6-phosphate. ATP + alpha-D-Glucose <=> ADP + alpha-D-Glucose 6-phosphate (R01786, EC 2.7.1.2). Catalysed by glucokinase: DA69_10355.
2. alpha-D-Glucose 6-phosphate <=> D-Fructose 6-phosphate (R13199, EC 5.3.1.9). Catalysed by glucose-6-phosphate isomerase: DA69_11820.
3. D-Fructose 6-phosphate => D-Fructose 1,6-bisphosphate. Reaction R00756 or R05805. No gene is listed for this step.
4. D-Fructose 1,6-bisphosphate <=> Glycerone phosphate + D-Glyceraldehyde 3-phosphate. Reaction R01068 (DA69_01105), as in step 7 of module M00003.
5. Glycerone phosphate <=> D-Glyceraldehyde 3-phosphate. Reaction R01015 (DA69_04005), as in step 6 of module M00003.
6. D-Glyceraldehyde 3-phosphate <=> 3-Phospho-D-glyceroyl phosphate. Reaction R01061 (DA69_01125), as in step 5 of module M00003.
7. 3-Phospho-D-glyceroyl phosphate <=> 3-Phospho-D-glycerate. Reaction R01512 (pgk), as in step 4 of module M00003.
8. 3-Phospho-D-glycerate <=> 2-Phospho-D-glycerate. Reaction R01518 (gpmA), as in step 3 of module M00003.
9. 2-Phospho-D-glycerate <=> Phosphoenolpyruvate. Reaction R00658 (DA69_05810), as in step 2 of module M00003.
10. Phosphoenolpyruvate => Pyruvate. ATP + Pyruvate <=> ADP + Phosphoenolpyruvate (R00200, EC 2.7.1.40). Catalysed by pyruvate kinase: DA69_01535.

Further reactions:
beta-D-Glucose => beta-D-Glucose 6-phosphate. ATP + beta-D-Glucose <=> ADP + beta-D-Glucose 6-phosphate (R01600, EC 2.7.1.2). Catalysed by glucokinase: DA69_10355.
alpha-D-Glucose 6-phosphate <=> beta-D-Glucose 6-phosphate (R02739, EC 5.3.1.9). Catalysed by glucose-6-phosphate isomerase: DA69_11820.
alpha-D-Glucose 6-phosphate <=> beta-D-Fructose 6-phosphate (R02740, EC 5.3.1.9). Catalysed by glucose-6-phosphate isomerase: DA69_11820.
Pyruvate <=> Phosphoenolpyruvate. ATP + Pyruvate + Orthophosphate <=> AMP + Phosphoenolpyruvate + Diphosphate (R00206, EC 2.7.9.1). Catalysed by pyruvate, orthophosphate dikinase: DA69_02300.
Acetate => Acetyl-CoA. ATP + Acetate + CoA <=> AMP + Diphosphate + Acetyl-CoA (R00235, EC 6.2.1.1). Catalysed by acetyl-CoA synthetase: DA69_00585.
Acetaldehyde <=> Acetate. Acetaldehyde + NAD+ + H2O <=> Acetate + NADH + H+ (R00710, EC 1.2.1.3). Catalysed by aldehyde dehydrogenase (NAD+): DA69_03120, DA69_08015.
Ethanol <=> Acetaldehyde. Ethanol + NADP+ <=> Acetaldehyde + NADPH + H+ (R00746, EC 1.1.1.2). Catalysed by alcohol dehydrogenase (NADP+): DA69_00295.
Ethanol <=> Acetaldehyde. Ethanol + NAD+ <=> Acetaldehyde + NADH + H+ (R00754, EC 1.1.1.1). Catalysed by S-(hydroxymethyl)glutathione dehydrogenase / alcohol dehydrogenase: DA69_00505; alcohol dehydrogenase, propanol-preferring: DA69_05635.
D-Glucose 1-phosphate <=> alpha-D-Glucose 6-phosphate (R00959, EC 5.4.2.2). Catalysed by phosphomannomutase / phosphoglucomutase: DA69_13090.

Modules complete in this genome:
Glycolysis, core module involving three-carbon compounds (M00002)
Gluconeogenesis, oxaloacetate => fructose-6P (M00003)
Pyruvate oxidation, pyruvate => acetyl-CoA (M00307)
